Clusters of the STRING functional association network
Organism: Corchorus olitorius

Mostly uncharacterized, incl. Exine, and AUX/IAA family: COLO4_36493, COLO4_36491, COLO4_36496, COLO4_36492, COLO4_35917, COLO4_35747, COLO4_35210, COLO4_34946, COLO4_34040, COLO4_34038, COLO4_32699, COLO4_32431, COLO4_32266, COLO4_31697, COLO4_31173, COLO4_31092, COLO4_31007, COLO4_30384, COLO4_29621, COLO4_29389, COLO4_29381, COLO4_29380, COLO4_28447, COLO4_26619, COLO4_25833, COLO4_23009, COLO4_22643, COLO4_21899, COLO4_21660, COLO4_19644, COLO4_17388, COLO4_17300, COLO4_17220, COLO4_14784, COLO4_14134, COLO4_13483, COLO4_13065, COLO4_12947, COLO4_12233, COLO4_12109, COLO4_11457, COLO4_11276, COLO4_11277, COLO4_10383, COLO4_09440, COLO4_09063, COLO4_06076, COLO4_05941, COLO4_04541
Mostly uncharacterized, incl. Exine, and AUX/IAA family: COLO4_36493, COLO4_36496, COLO4_36492, COLO4_35917, COLO4_35747, COLO4_34946, COLO4_34040, COLO4_34038, COLO4_32699, COLO4_32431, COLO4_32266, COLO4_31173, COLO4_31092, COLO4_31007, COLO4_30384, COLO4_29389, COLO4_29380, COLO4_28447, COLO4_26619, COLO4_25833, COLO4_23009, COLO4_22643, COLO4_21899, COLO4_21660, COLO4_19644, COLO4_17300, COLO4_17220, COLO4_14784, COLO4_13483, COLO4_12947, COLO4_12233, COLO4_11276, COLO4_11277, COLO4_10383, COLO4_09440, COLO4_09063, COLO4_06076, COLO4_05941
Mixed, incl. Exine, and AUX/IAA family: COLO4_36493, COLO4_36496, COLO4_36492, COLO4_35747, COLO4_34946, COLO4_34040, COLO4_32699, COLO4_32431, COLO4_32266, COLO4_31173, COLO4_31092, COLO4_31007, COLO4_30384, COLO4_29389, COLO4_28447, COLO4_22643, COLO4_21899, COLO4_21660, COLO4_19644, COLO4_17300, COLO4_14784, COLO4_13483, COLO4_12947, COLO4_11276, COLO4_10383, COLO4_09440, COLO4_06076, COLO4_05941
Mostly uncharacterized, incl. Exine, and Adaptor protein Cbl, N-terminal domain superfamily: COLO4_36493, COLO4_36496, COLO4_35747, COLO4_34946, COLO4_32699, COLO4_32431, COLO4_32266, COLO4_31173, COLO4_31092, COLO4_31007, COLO4_30384, COLO4_28447, COLO4_21899, COLO4_19644, COLO4_17300, COLO4_14784, COLO4_13483, COLO4_12947, COLO4_11276, COLO4_09440, COLO4_05941
Mostly uncharacterized, incl. Regulation of respiratory gaseous exchange, and Uncharacterized membrane protein At1g16860-like: COLO4_36496, COLO4_35747, COLO4_32266, COLO4_31173, COLO4_28447, COLO4_21899, COLO4_19644, COLO4_12947, COLO4_11276, COLO4_09440, COLO4_05941
Mixed, incl. Uncharacterized membrane protein At1g16860-like, and Root cap development: COLO4_32266, COLO4_31173, COLO4_12947, COLO4_09440, COLO4_05941
Mixed, incl. Regulation of respiratory gaseous exchange, and Exine: COLO4_36496, COLO4_28447, COLO4_21899, COLO4_19644, COLO4_11276
Mixed, incl. AT1G29970-like, and GPI-anchored protein At5g19230-like: COLO4_36493, COLO4_34946, COLO4_32699, COLO4_32431, COLO4_31092, COLO4_31007, COLO4_30384, COLO4_17300, COLO4_14784, COLO4_13483
Exine, and AUX/IAA family: COLO4_36493, COLO4_34946, COLO4_32699, COLO4_32431, COLO4_31007
Mixed, incl. AT1G29970-like, and GPI-anchored protein At5g19230-like: COLO4_31092, COLO4_30384, COLO4_17300, COLO4_14784, COLO4_13483
Mixed, incl. Exine, and AUX/IAA protein: COLO4_36492, COLO4_29389, COLO4_21660, COLO4_10383, COLO4_06076
Mixed, incl. Alpha-Amylase Inhibitors (AAI), Lipid Transfer (LT) and Seed Storage (SS) Protein, and Small auxin-up RNA: COLO4_35917, COLO4_34038, COLO4_29380, COLO4_23009, COLO4_17220, COLO4_12233, COLO4_09063
Spindle elongation, and Uncharacterized GPI-anchored protein At1g61900-lke: COLO4_35210, COLO4_29621, COLO4_12109, COLO4_11457, COLO4_04541
Mixed, incl. Small auxin-up RNA, and Chloroplast import apparatus Tic20-like: COLO4_30169, COLO4_29007, COLO4_26246, COLO4_22176, COLO4_21513, COLO4_18402, COLO4_17751, COLO4_17746, COLO4_17222, COLO4_14057, COLO4_13953, COLO4_11735, COLO4_10604, COLO4_10608, COLO4_09464, COLO4_09449, COLO4_09273, COLO4_08963, COLO4_08967, COLO4_06376, COLO4_04581
Mostly uncharacterized, incl. Positive chemotaxis, and Putative S-adenosyl-L-methionine-dependent methyltransferase: COLO4_21513, COLO4_17751, COLO4_17746, COLO4_17222, COLO4_11735, COLO4_10604, COLO4_09464, COLO4_09273, COLO4_08963, COLO4_06376, COLO4_04581
Mixed, incl. Positive chemotaxis, and Putative S-adenosyl-L-methionine-dependent methyltransferase: COLO4_17746, COLO4_11735, COLO4_09464, COLO4_09273, COLO4_08963, COLO4_06376
Mixed, incl. Chloroplast import apparatus Tic20-like, and BTB/POZ domain: COLO4_30169, COLO4_26246, COLO4_18402, COLO4_14057, COLO4_13953, COLO4_10608
Mostly uncharacterized, incl. Protein of unknown function DUF868, plant, and GAGA binding protein-like family: COLO4_37108, COLO4_36241, COLO4_34241, COLO4_33813, COLO4_32831, COLO4_30629, COLO4_30000, COLO4_29811, COLO4_28547, COLO4_27570, COLO4_24760, COLO4_24163, COLO4_23594, COLO4_19664, COLO4_17224, COLO4_16913, COLO4_16653, COLO4_11361, COLO4_06483, COLO4_04029
Mostly uncharacterized, incl. Protein of unknown function DUF1639, and Protein of unknown function DUF868, plant: COLO4_37108, COLO4_36241, COLO4_34241, COLO4_30629, COLO4_29811, COLO4_28547, COLO4_24760, COLO4_24163, COLO4_16653, COLO4_11361, COLO4_04029
Mixed, incl. Protein of unknown function DUF1639, and Protein of unknown function DUF868, plant: COLO4_37108, COLO4_36241, COLO4_30629, COLO4_29811, COLO4_24760, COLO4_04029
Mixed, incl. Domain of unknown function DUF632, and B3 domain-containing protein REM16-like: COLO4_34241, COLO4_28547, COLO4_24163, COLO4_16653, COLO4_11361
Mixed, incl. GAGA binding protein-like family, and Alpha/beta hydrolase fold: COLO4_33813, COLO4_30000, COLO4_27570, COLO4_23594, COLO4_16913
Mixed, incl. Wound-induced protein WI12, and Ligand-gated ion channel: COLO4_33499, COLO4_26704, COLO4_13995, COLO4_11411, COLO4_11170, COLO4_09547
Mixed, incl. Protein BRANCHLESS TRICHOME-like, and Cell wall beta-glucan biosynthetic process: COLO4_35670, COLO4_31764, COLO4_22293, COLO4_11753, COLO4_03894, COLO4_03401
Mixed, incl. Major pollen allergen Lol pI, and Sigma-70 region 3: COLO4_30803, COLO4_25292, COLO4_21013, COLO4_14076, COLO4_12478, COLO4_12159
Mixed, incl. Early nodulin-like protein domain, and Plus-end-directed microtubule motor activity: COLO4_26534, COLO4_21826, COLO4_17227, COLO4_10781, COLO4_08562
Mixed, incl. Putative S-adenosyl-L-methionine-dependent methyltransferase, and ALOG domain: COLO4_37459, COLO4_37125, COLO4_36743, COLO4_35788, COLO4_35755, COLO4_34249, COLO4_33772, COLO4_33703, COLO4_33698, COLO4_33665, COLO4_33660, COLO4_32534, COLO4_31428, COLO4_31406, COLO4_31290, COLO4_29969, COLO4_29551, COLO4_29360, COLO4_28650, COLO4_26888, COLO4_25599, COLO4_25549, COLO4_24996, COLO4_24903, COLO4_24643, COLO4_24377, COLO4_23646, COLO4_23069, COLO4_23007, COLO4_21841, COLO4_20661, COLO4_17763, COLO4_17762, COLO4_17716, COLO4_17718, COLO4_17482, COLO4_17483, COLO4_17108, COLO4_17035, COLO4_16536, COLO4_15886, COLO4_15885, COLO4_15617, COLO4_15296, COLO4_14749, COLO4_14272, COLO4_13216, COLO4_12616, COLO4_12182, COLO4_11122, COLO4_10864, COLO4_09801, COLO4_08293, COLO4_04032, COLO4_04025, COLO4_03902, COLO4_03844, COLO4_03642, COLO4_00290
Mixed, incl. Putative S-adenosyl-L-methionine-dependent methyltransferase, and Membrane attack complex component/perforin (MACPF) domain: COLO4_37125, COLO4_36743, COLO4_35788, COLO4_35755, COLO4_34249, COLO4_33772, COLO4_33703, COLO4_33698, COLO4_33665, COLO4_33660, COLO4_32534, COLO4_31428, COLO4_29969, COLO4_29551, COLO4_29360, COLO4_28650, COLO4_26888, COLO4_25599, COLO4_25549, COLO4_24996, COLO4_24903, COLO4_24643, COLO4_23646, COLO4_23069, COLO4_23007, COLO4_21841, COLO4_20661, COLO4_17763, COLO4_17762, COLO4_17716, COLO4_17718, COLO4_17483, COLO4_17108, COLO4_17035, COLO4_16536, COLO4_15886, COLO4_15885, COLO4_15296, COLO4_14749, COLO4_14272, COLO4_13216, COLO4_12616, COLO4_12182, COLO4_11122, COLO4_09801, COLO4_04032, COLO4_04025, COLO4_03902, COLO4_03844, COLO4_03642
Mixed, incl. Putative S-adenosyl-L-methionine-dependent methyltransferase, and Membrane attack complex component/perforin (MACPF) domain: COLO4_37125, COLO4_35788, COLO4_35755, COLO4_33772, COLO4_33703, COLO4_33698, COLO4_33665, COLO4_33660, COLO4_32534, COLO4_31428, COLO4_29551, COLO4_29360, COLO4_28650, COLO4_26888, COLO4_25599, COLO4_25549, COLO4_24996, COLO4_24903, COLO4_23069, COLO4_23007, COLO4_21841, COLO4_17763, COLO4_17762, COLO4_17716, COLO4_17718, COLO4_17483, COLO4_17108, COLO4_17035, COLO4_16536, COLO4_15886, COLO4_15885, COLO4_15296, COLO4_14749, COLO4_14272, COLO4_13216, COLO4_12616, COLO4_11122, COLO4_09801, COLO4_04032, COLO4_04025, COLO4_03902, COLO4_03844
Mixed, incl. ALOG domain, and Glycoprotein: COLO4_35788, COLO4_33703, COLO4_33698, COLO4_33665, COLO4_33660, COLO4_32534, COLO4_31428, COLO4_29551, COLO4_29360, COLO4_28650, COLO4_26888, COLO4_25599, COLO4_24996, COLO4_24903, COLO4_23069, COLO4_23007, COLO4_21841, COLO4_17763, COLO4_17762, COLO4_17718, COLO4_17483, COLO4_17035, COLO4_16536, COLO4_15886, COLO4_15885, COLO4_15296, COLO4_14749, COLO4_14272, COLO4_13216, COLO4_12616, COLO4_11122, COLO4_09801, COLO4_04032, COLO4_04025
Mixed, incl. ALOG domain, and Glycoprotein: COLO4_35788, COLO4_33703, COLO4_33698, COLO4_33665, COLO4_32534, COLO4_31428, COLO4_28650, COLO4_26888, COLO4_24996, COLO4_24903, COLO4_23069, COLO4_23007, COLO4_21841, COLO4_17763, COLO4_17762, COLO4_17718, COLO4_17483, COLO4_17035, COLO4_15886, COLO4_15885, COLO4_14749, COLO4_14272, COLO4_13216, COLO4_12616, COLO4_09801, COLO4_04032
Mixed, incl. ALOG domain, and Glycoprotein: COLO4_35788, COLO4_33698, COLO4_32534, COLO4_31428, COLO4_24996, COLO4_23069, COLO4_21841, COLO4_17763, COLO4_17035, COLO4_15886, COLO4_15885, COLO4_14749, COLO4_14272, COLO4_13216, COLO4_04032
Mixed, incl. ZF-HD protein dimerisation region, and Glycoprotein: COLO4_35788, COLO4_32534, COLO4_17763, COLO4_15886, COLO4_14749
Mixed, incl. Putative S-adenosyl-L-methionine-dependent methyltransferase, and Peptidase M16, N-terminal: COLO4_24996, COLO4_23069, COLO4_17035, COLO4_14272, COLO4_13216
Mixed, incl. Plant-type cell wall modification, and OBERON1-like, PHD finger: COLO4_33703, COLO4_33665, COLO4_28650, COLO4_26888, COLO4_24903, COLO4_23007, COLO4_17762, COLO4_17718, COLO4_17483, COLO4_12616, COLO4_09801
Mixed, incl. OBERON1-like, PHD finger, and Root cap development: COLO4_33703, COLO4_33665, COLO4_28650, COLO4_23007, COLO4_09801
Mixed, incl. ALOG domain, and Betalain biosynthesis: COLO4_26888, COLO4_24903, COLO4_17762, COLO4_17483, COLO4_12616
Mixed, incl. MAC/Perforin domain, and Flowering: COLO4_29551, COLO4_25599, COLO4_16536, COLO4_15296, COLO4_04025
Mixed, incl. MAC/Perforin domain, and Putative S-adenosyl-L-methionine-dependent methyltransferase: COLO4_37125, COLO4_35755, COLO4_33772, COLO4_25549, COLO4_17716, COLO4_17108, COLO4_03902, COLO4_03844
Mixed, incl. Methylosome, and poly(G) binding: COLO4_38194, COLO4_16344, COLO4_14928, COLO4_14934, COLO4_14166, COLO4_06874
